UMP biosynthesis via salvage pathway in Rhodoferax sediminis

Class: Pyrimidine metabolism. Proteins placed by automatic annotation (unreviewed entries).

Sub-pathway: UMP from uracil
Step 1 of 1: uracil phosphoribosyltransferase (EC 2.4.2.9). Genes: upp (EUB48_10880, A0A515DBF0)
  UMP + diphosphate = 5-phospho-alpha-D-ribose 1-diphosphate + uracil [RHEA:13017]
